A KEGG organism pathway
Organism: Herbaspirillum frisingense (Prokaryotes > Bacteria > Betaproteobacteria > Herbaspirillum)
Genes are placed on KEGG's reference pathway by orthology. The organism may not use every step.

Reaction sequence 1:
(1) Phosphoenolpyruvate + CO2 => Oxaloacetate. Orthophosphate + Oxaloacetate <=> H2O + Phosphoenolpyruvate + CO2 (R00345, EC 4.1.1.31). Catalysed by phosphoenolpyruvate carboxylase: ppc (G5S34_15615).
(2) Oxaloacetate => (S)-Malate. (S)-Malate + NAD+ <=> Oxaloacetate + NADH + H+ (R00342, EC 1.1.1.37). Catalysed by malate dehydrogenase: G5S34_15920, G5S34_20265.

Reaction sequence 2 (genes listed for only part of it):
(1) CO2 + D-Ribulose 1,5-bisphosphate => 3-Phospho-D-glycerate. Reaction R00024. No gene is listed for this step.
(2) 3-Phospho-D-glycerate => 3-Phospho-D-glyceroyl phosphate. ATP + 3-Phospho-D-glycerate <=> ADP + 3-Phospho-D-glyceroyl phosphate (R01512, EC 2.7.2.3). Catalysed by phosphoglycerate kinase: G5S34_03570.
(3) 3-Phospho-D-glyceroyl phosphate => D-Glyceraldehyde 3-phosphate. D-Glyceraldehyde 3-phosphate + Orthophosphate + NAD+ <=> 3-Phospho-D-glyceroyl phosphate + NADH + H+ (R01061, EC 1.2.1.12). Catalysed by glyceraldehyde 3-phosphate dehydrogenase (phosphorylating): gap (G5S34_07415).
(4) D-Glyceraldehyde 3-phosphate <=> Glycerone phosphate (R01015, EC 5.3.1.1). Catalysed by triosephosphate isomerase (TIM): G5S34_09740.
(5) D-Glyceraldehyde 3-phosphate + Glycerone phosphate => D-Fructose 1,6-bisphosphate. D-Fructose 1,6-bisphosphate <=> Glycerone phosphate + D-Glyceraldehyde 3-phosphate (R01068, EC 4.1.2.13). Catalysed by fructose-bisphosphate aldolase, class II: G5S34_03580.
(6) D-Fructose 1,6-bisphosphate => D-Fructose 6-phosphate. D-Fructose 1,6-bisphosphate + H2O <=> D-Fructose 6-phosphate + Orthophosphate (R00762, EC 3.1.3.11). Catalysed by fructose-1,6-bisphosphatase I: G5S34_19220.
(7) D-Fructose 6-phosphate + D-Glyceraldehyde 3-phosphate <=> D-Erythrose 4-phosphate + D-Xylulose 5-phosphate (R01067, EC 2.2.1.1). Catalysed by transketolase: tkt (G5S34_07405).
(8) D-Erythrose 4-phosphate + Glycerone phosphate => Sedoheptulose 1,7-bisphosphate. Sedoheptulose 1,7-bisphosphate <=> Glycerone phosphate + D-Erythrose 4-phosphate (R01829, EC 4.1.2.13). Catalysed by fructose-bisphosphate aldolase, class II: G5S34_03580.
(9) From the product of step 7: D-Erythrose 4-phosphate + D-Fructose 6-phosphate => Sedoheptulose 7-phosphate + D-Glyceraldehyde 3-phosphate. Sedoheptulose 7-phosphate + D-Glyceraldehyde 3-phosphate <=> D-Erythrose 4-phosphate + D-Fructose 6-phosphate (R08575, EC 2.2.1.2). Catalysed by transaldolase: tal (G5S34_05485).
(10) From the product of step 8: Sedoheptulose 1,7-bisphosphate => Sedoheptulose 7-phosphate. Reaction R01845. No gene is listed for this step.
(11) Sedoheptulose 7-phosphate + D-Glyceraldehyde 3-phosphate <=> D-Ribose 5-phosphate + D-Xylulose 5-phosphate (R01641, EC 2.2.1.1). Catalysed by transketolase: tkt.
(12) D-Ribose 5-phosphate <=> D-Ribulose 5-phosphate (R01056, EC 5.3.1.6). Catalysed by ribose 5-phosphate isomerase A: rpiA (G5S34_12495), rpiA (G5S34_19010).
(13) From the product of step 11: D-Xylulose 5-phosphate => D-Ribulose 5-phosphate. D-Ribulose 5-phosphate <=> D-Xylulose 5-phosphate (R01529, EC 5.1.3.1). Catalysed by ribulose-phosphate 3-epimerase: rpe (G5S34_21220).
(14) D-Ribulose 5-phosphate => D-Ribulose 1,5-bisphosphate. Reaction R01523. No gene is listed for this step.

Further reactions:
- (S)-Malate <=> Pyruvate + CO2. (S)-Malate + NADP+ <=> Pyruvate + CO2 + NADPH + H+ (R00216, EC 1.1.1.40). Catalysed by malate dehydrogenase (oxaloacetate-decarboxylating)(NADP+): G5S34_05710, G5S34_18565.

The pathway described above: Carbon fixation in photosynthetic organisms - Herbaspirillum frisingense
KEGG pathway hfr00710
Class: Metabolism > Energy metabolism

Modules complete in this genome:
- CAM (Crassulacean acid metabolism), dark (M00168)
